MapMan bin: Photosynthesis > photophosphorylation > photosystem II > photosynthetic acclimation > acclimation factor activities > light-responsive regulatory protein (SEP)
Species: Triticum dicoccoides
Database: MapMan bin assignment (PLAZA 5.0)
Identifier: 1.1.1.5.5.3
Parent bin: Photosynthesis > photophosphorylation > photosystem II > photosynthetic acclimation > acclimation factor activities

Genes assigned to this bin (9):
TRIDC4BG036090, LOC119340168, TRIDC7AG056690, LOC119270136, TRIDC4AG014120, LOC119317075, LOC119321897, TRIDC3BG069270, TRIDC2AG073360
